# Inflammatory mediator regulation of TRP channels - Dasypus novemcinctus (nine-banded armadillo)
KEGG pathway dnm04750
Organism: Dasypus novemcinctus (nine-banded armadillo) (Eukaryotes > Animals > Mammals > other Eutheria)
Projected from a reference pathway through KEGG orthologs, so not all of it need apply to this organism.
Class: Organismal Systems > Sensory system

Interactions and regulation (reference wiring, genes placed by orthology)
Prostaglandin E2 activates PTGER2/PTGER4.
PTGER2/PTGER4 activates 101428152 [GNAS].
101428152 [GNAS] activates ADCY1 group (ADCY1, ADCY3, ADCY4, ADCY5, ADCY6, ADCY7, ADCY8, ADCY9).
ADCY1 group activates 3',5'-Cyclic AMP.
3',5'-Cyclic AMP activates PRKACB/PRKACA/101413809 [PKA].
PRKACB/PRKACA/101413809 [PKA] activates TRPV1 by phosphorylation.
PRKACB/PRKACA/101413809 [PKA] indirectly activates TRPV4.
PRKACB/PRKACA/101413809 [PKA] indirectly inhibits TRPM8.
Serotonin activates HTR2A/HTR2B.
HTR2A/HTR2B activates GNA11/101411610 [GNAQ].
GNA11/101411610 [GNAQ] activates PLA2G4B group (PLA2G4B, PLA2G4F, PLA2G4D, PLA2G4E, PLA2G4A, PLA2G6) and PLCB3 group (PLCB3, PLCB4, PLCB1, PLCB2).
PLA2G4B group activates Arachidonate.
PLCB3 group activates D-myo-Inositol 1,4,5-trisphosphate and Diacylglycerol.
D-myo-Inositol 1,4,5-trisphosphate activates ITPR1/ITPR2/ITPR3.
Diacylglycerol activates PRKCE.
PRKCE activates PPP1CC/PPP1CB/PPP1CA and TRPV1.
PRKCE activates TRPA1 by phosphorylation.
PPP1CC/PPP1CB/PPP1CA inhibits TRPM8 by dephosphorylation.
KNG1 activates BDKRB1/BDKRB2.
BDKRB1/BDKRB2 activates GNA11/101411610 [GNAQ].
PLA2G4B group activates Arachidonate/(5Z,7E,9E,14Z,17Z)-Icosapentaenoate and Lysophospholipid.
Arachidonate/(5Z,7E,9E,14Z,17Z)-Icosapentaenoate inhibits TRPM8.
Lysophospholipid activates TRPM8.
5,6-EET/8,9-EET activates TRPV4.
F2RL1 activates GNA11/101411610 [GNAQ].
Diacylglycerol activates PRKCA group (PRKCA, PRKCB, PRKCG, PRKCD, PRKCE, PRKCH, PRKCQ).
PRKCA group activates TRPV4 by phosphorylation.
Histamine activates HRH1.
HRH1 activates GNA11/101411610 [GNAQ].
ATP activates P2RY2.
P2RY2 activates GNA11/101411610 [GNAQ].
Calcium cation activates PRKCE and TRPA1.
12(S)-HPETE activates TRPV1.
H+ activates TRPV1 and ASIC1 group (ASIC1, ASIC2, ASIC3, ASIC4, ASIC5).
Calcium cation activates TRPV1 and CALML4 group (CALML4, CALM2, CALM1, CALM3, 101430299 [CALM], 101437415 [CALM], 105744587 [CALM]).
CALML4 group activates CAMK2G group (CAMK2G, CAMK2D, CAMK2A, CAMK2B).
CAMK2G group activates TRPV1 by phosphorylation.
Capsaicin activates TRPV1.
12(S)-HPETE/15(S)-HPETE/5(S)-HETE activates TRPV1.
Phorbol activates TRPV4.
IL1B activates IL1R1/IL1RAP.
IL1R1/IL1RAP indirectly activates MAP2K6.
MAP2K6 activates MAPK12 group (MAPK12, MAPK11, MAPK14, MAPK13, MAPK10, MAPK8, MAPK9).
MAPK12 group indirectly activates TRPV1.
Resiniferatoxin activates TRPV1.
N-Arachidonyldopamine activates TRPV1.
Anandamide activates TRPV1.
Ethanol activates TRPV1.
IGF1 activates TRPV2.
(-)-Menthol activates TRPM8.
Icilin activates TRPM8.
1,8-Cineole activates TRPM8.
Cinnamaldehyde activates TRPA1.
Allyl isothiocyanate activates TRPA1.
Allicin activates TRPA1.
NGF activates NTRK1.
NTRK1 activates PLCG1/PLCG2 and PIK3CB group (PIK3CB, PIK3CD, PIK3CA, PIK3R3, PIK3R2, PIK3R1).
PIK3CB group activates PRKCD.
PRKCD activates SRC.
SRC activates TRPV1 by phosphorylation.
TRPV1 indirectly activates TRPV1.
PLCG1/PLCG2 activates Diacylglycerol and D-myo-Inositol 1,4,5-trisphosphate.
PRKCE activates TRPV1 by phosphorylation.
(+)-Camphor/(-)-Camphor activates TRPV3.
2-Aminoethyl diphenylborinate activates TRPV3.
Icilin activates TRPA1.

Genes
ALOX12 (101444550): arachidonate 12-lipoxygenase [K00458; EC 1.13.11.31]
PIK3CB (101426945): phosphatidylinositol 4,5-bisphosphate 3-kinase catalytic subunit beta isoform [K00922; EC 2.7.1.153]
PIK3CD (101443761): phosphatidylinositol 4,5-bisphosphate 3-kinase catalytic subunit delta isoform isoform X1 [K00922; EC 2.7.1.153]
PIK3CA (101444276): phosphatidylinositol 4,5-bisphosphate 3-kinase catalytic subunit alpha isoform [K00922; EC 2.7.1.153]
PLCG1 (101411498): 1-phosphatidylinositol 4,5-bisphosphate phosphodiesterase gamma-1 [K01116; EC 3.1.4.11]
CALML4 (101412843): calmodulin-like protein 4 isoform X2 [K02183]
CALM2 (101416595): calmodulin-2 [K02183]
CALM1 (101417995): calmodulin-1 [K02183]
CALM3 (101426965): calmodulin-3 [K02183]
101430299: calmodulin-like [K02183]
101437415: calmodulin-like protein 3 [K02183]
105744587: calmodulin-like [K02183]
NGF (101442636): beta-nerve growth factor [K02582]
PIK3R3 (101423744): phosphatidylinositol 3-kinase regulatory subunit gamma [K02649]
PIK3R2 (101433347): phosphatidylinositol 3-kinase regulatory subunit beta [K02649]
PIK3R1 (101435351): phosphatidylinositol 3-kinase regulatory subunit alpha isoform X1 [K02649]
PRKCA (101447838): protein kinase C alpha type isoform X1 [K02677; EC 2.7.11.13]
NTRK1 (101425856): high affinity nerve growth factor receptor isoform X1 [K03176; EC 2.7.10.1]
KNG1 (101447220): kininogen-1 isoform X1 [K03898]
BDKRB1 (101438023): LOW QUALITY PROTEIN: B1 bradykinin receptor [K03915]
BDKRB2 (101438470): LOW QUALITY PROTEIN: B2 bradykinin receptor [K03916]
HRH1 (101413839): histamine H1 receptor [K04149]
HTR2A (101417837): 5-hydroxytryptamine receptor 2A [K04157]
HTR2B (101418686): 5-hydroxytryptamine receptor 2B isoform X1 [K04157]
F2RL1 (101431876): coagulation factor II (thrombin) receptor-like 1 [K04234]
PTGER2 (101410978): prostaglandin E2 receptor EP2 subtype [K04259]
PTGER4 (101445371): prostaglandin E2 receptor EP4 subtype [K04261]
P2RY2 (101415152): P2Y purinoceptor 2 [K04269]
101413809: cAMP-dependent protein kinase type 2 [K04345; EC 2.7.11.11]
PRKACB (101423692): LOW QUALITY PROTEIN: cAMP-dependent protein kinase catalytic subunit beta [K04345; EC 2.7.11.11]
PRKACA (101445596): uncharacterized protein LOC101445596 [K04345; EC 2.7.11.11]
IL1R1 (101447218): interleukin-1 receptor type 1 isoform X1 [K04386]
MAP2K6 (101431376): dual specificity mitogen-activated protein kinase kinase 6 [K04433; EC 2.7.12.2]
MAPK10 (101416102): mitogen-activated protein kinase 10 isoform X1 [K04440; EC 2.7.11.24]
MAPK8 (101421932): mitogen-activated protein kinase 8 isoform X1 [K04440; EC 2.7.11.24]
MAPK9 (101423710): mitogen-activated protein kinase 9 [K04440; EC 2.7.11.24]
MAPK12 (101415496): mitogen-activated protein kinase 12 isoform X2 [K04441; EC 2.7.11.24]
MAPK11 (101416217): mitogen-activated protein kinase 11 isoform X1 [K04441; EC 2.7.11.24]
MAPK14 (101425795): mitogen-activated protein kinase 14 isoform X1 [K04441; EC 2.7.11.24]
MAPK13 (101426841): mitogen-activated protein kinase 13 isoform X2 [K04441; EC 2.7.11.24]
CAMK2G (101427403): calcium/calmodulin-dependent protein kinase type II subunit gamma [K04515; EC 2.7.11.17]
CAMK2D (101438745): calcium/calmodulin-dependent protein kinase type II subunit delta isoform X4 [K04515; EC 2.7.11.17]
CAMK2A (101442429): calcium/calmodulin-dependent protein kinase type II subunit alpha isoform X2 [K04515; EC 2.7.11.17]
CAMK2B (101445683): LOW QUALITY PROTEIN: calcium/calmodulin-dependent protein kinase type II subunit beta [K04515; EC 2.7.11.17]
IL1B (101445167): interleukin-1 beta [K04519]
101428152: guanine nucleotide-binding protein G(s) subunit alpha [K04632]
101411610: guanine nucleotide-binding protein G(q) subunit alpha [K04634]
GNA11 (111765858): guanine nucleotide-binding protein G(q) subunit alpha [K04634]
IL1RAP (101442775): interleukin-1 receptor accessory protein isoform X3 [K04723]
ASIC2 (101444068): acid-sensing ion channel 2 [K04828]
ASIC1 (101411025): acid-sensing ion channel 1 isoform X2 [K04829]
ASIC3 (101435295): acid-sensing ion channel 3 isoform X1 [K04830]
ASIC4 (101433753): LOW QUALITY PROTEIN: acid-sensing ion channel 4 [K04831]
ASIC5 (101418271): acid-sensing ion channel 5 [K04832]
ITPR1 (101429543): inositol 1,4,5-trisphosphate receptor type 1 [K04958]
ITPR2 (101423325): inositol 1,4,5-trisphosphate receptor type 2 [K04959]
ITPR3 (101425999): inositol 1,4,5-trisphosphate receptor type 3 [K04960]
TRPV2 (101432887): LOW QUALITY PROTEIN: transient receptor potential cation channel subfamily V member 2 [K04971]
TRPV3 (101440569): transient receptor potential cation channel subfamily V member 3 isoform X1 [K04972]
TRPV4 (101413085): transient receptor potential cation channel subfamily V member 4 isoform X1 [K04973]
TRPM8 (101446929): transient receptor potential cation channel subfamily M member 8 [K04983]
TRPA1 (101420276): transient receptor potential cation channel subfamily A member 1 [K04984]
TRPV1 (101440128): LOW QUALITY PROTEIN: transient receptor potential cation channel subfamily V member 1 [K05222]
IGF1 (101440893): insulin-like growth factor I isoform X1 [K05459]
SRC (101426457): proto-oncogene tyrosine-protein kinase Src [K05704; EC 2.7.10.2]
PLCB3 (101413654): 1-phosphatidylinositol 4,5-bisphosphate phosphodiesterase beta-3 isoform X2 [K05858; EC 3.1.4.11]
PLCB4 (101419878): LOW QUALITY PROTEIN: 1-phosphatidylinositol 4,5-bisphosphate phosphodiesterase beta-4 [K05858; EC 3.1.4.11]
PLCB1 (101420315): 1-phosphatidylinositol 4,5-bisphosphate phosphodiesterase beta-1 isoform X1 [K05858; EC 3.1.4.11]
PLCB2 (101427179): 1-phosphatidylinositol 4,5-bisphosphate phosphodiesterase beta-2 isoform X2 [K05858; EC 3.1.4.11]
PLCG2 (101428386): LOW QUALITY PROTEIN: 1-phosphatidylinositol 4,5-bisphosphate phosphodiesterase gamma-2 [K05859; EC 3.1.4.11]
PRKCD (101440758): protein kinase C delta type isoform X1 [K06068; EC 2.7.11.13]
PPP1CC (101440357): serine/threonine-protein phosphatase PP1-gamma catalytic subunit [K06269; EC 3.1.3.16]
PPP1CB (101441254): serine/threonine-protein phosphatase PP1-beta catalytic subunit [K06269; EC 3.1.3.16]
PPP1CA (101444762): LOW QUALITY PROTEIN: serine/threonine-protein phosphatase PP1-alpha catalytic subunit [K06269; EC 3.1.3.16]
101414777: cytochrome P450 family 2 subfamily C [K07413; EC 1.14.14.1]
101433008: cytochrome P450 family 2 subfamily C [K07413; EC 1.14.14.1]
101433204: cytochrome P450 family 2 subfamily C [K07413; EC 1.14.14.1]
101434138: cytochrome P450 family 2 subfamily C [K07413; EC 1.14.14.1]
101434218: cytochrome P450 family 2 subfamily C [K07413; EC 1.14.14.1]
101435423: cytochrome P450 family 2 subfamily C [K07413; EC 1.14.14.1]
101436676: cytochrome P450 family 2 subfamily C [K07413; EC 1.14.14.1]
101437101: cytochrome P450 family 2 subfamily C [K07413; EC 1.14.14.1]
101437727: cytochrome P450 family 2 subfamily C [K07413; EC 1.14.14.1]
101411038: cytochrome P450 family 2 subfamily J [K07418; EC 1.14.14.1, 1.14.14.73, 1.14.14.74, 1.14.14.75]
101437056: cytochrome P450 family 2 subfamily J [K07418; EC 1.14.14.1, 1.14.14.73, 1.14.14.74, 1.14.14.75]
101438656: cytochrome P450 family 2 subfamily J [K07418; EC 1.14.14.1, 1.14.14.73, 1.14.14.74, 1.14.14.75]
101439086: cytochrome P450 family 2 subfamily J [K07418; EC 1.14.14.1, 1.14.14.73, 1.14.14.74, 1.14.14.75]
101439781: cytochrome P450 family 2 subfamily J [K07418; EC 1.14.14.1, 1.14.14.73, 1.14.14.74, 1.14.14.75]
101440211: cytochrome P450 family 2 subfamily J [K07418; EC 1.14.14.1, 1.14.14.73, 1.14.14.74, 1.14.14.75]
101440653: cytochrome P450 family 2 subfamily J [K07418; EC 1.14.14.1, 1.14.14.73, 1.14.14.74, 1.14.14.75]
101447575: cytochrome P450 family 2 subfamily J [K07418; EC 1.14.14.1, 1.14.14.73, 1.14.14.74, 1.14.14.75]
CYP4A11 (101422541): long-chain fatty acid omega-monooxygenase [K07425; EC 1.14.14.80]
ADCY1 (101411559): adenylate cyclase type 1 [K08041; EC 4.6.1.1]
ADCY3 (101411573): adenylate cyclase type 3 [K08043; EC 4.6.1.1]
ADCY4 (101419332): adenylate cyclase type 4 [K08044; EC 4.6.1.1]
ADCY5 (101417345): adenylate cyclase type 5 [K08045; EC 4.6.1.1]
ADCY6 (101442950): adenylate cyclase type 6 [K08046; EC 4.6.1.1]
ADCY7 (101427927): LOW QUALITY PROTEIN: adenylate cyclase type 7 [K08047; EC 4.6.1.1]
ADCY8 (101422732): adenylate cyclase 8 [K08048; EC 4.6.1.1]
ADCY9 (101442901): adenylate cyclase type 9 [K08049; EC 4.6.1.1]
PLA2G4B (101413986): cytosolic phospholipase A2 [K16342; EC 3.1.1.4]
PLA2G4F (101429662): cytosolic phospholipase A2 zeta [K16342; EC 3.1.1.4]
PLA2G4D (101430983): LOW QUALITY PROTEIN: cytosolic phospholipase A2 delta [K16342; EC 3.1.1.4]
PLA2G4E (101431430): cytosolic phospholipase A2 epsilon [K16342; EC 3.1.1.4]
PLA2G4A (101439353): cytosolic phospholipase A2 [K16342; EC 3.1.1.4]
PLA2G6 (101411507): LOW QUALITY PROTEIN: 85/88 kDa calcium-independent phospholipase A2 [K16343; EC 3.1.1.4]
PRKCE (101447884): protein kinase C epsilon type isoform X1 [K18050; EC 2.7.11.13]
PRKCH (101447114): novel protein kinase C eta type [K18051; EC 2.7.11.13]
PRKCQ (101410614): protein kinase C theta type [K18052; EC 2.7.11.13]
PRKCB (101421680): protein kinase C beta type isoform X1 [K19662; EC 2.7.11.13]
PRKCG (101447351): protein kinase C gamma type isoform X1 [K19663; EC 2.7.11.13]
